Auxin signalling

Organism: Olea europaea var. sylvestris
Source: Plant Reactome R-OES-5608118; GO: auxin-activated signaling pathway (GO:0009734)

Inferred computationally, by protein orthology, from the curated rice pathway; names of forms and residue numbers follow that pathway's proteins.

Part of: Hormone signaling, transport, and metabolism; Regulation of seed size

Steps (the source gives no order; links and order are inferred where one step's product is used by another):

Step 1: IAA efflux into nucleus
PIN/IAA [cytosol] -> IAA [nucleoplasm]
Where:
  PIN/IAA = complex of PIN protein, IAA
  PIN protein = any of Homologues of PIN 1 (LOC_OS02G50960), Homologues of PIN 1b (LOC_OS11G04190), Homologues of PIN 3a (LOC_OS01G45550)
  Homologues of PIN 1 (LOC_OS02G50960) = any of OE9A064779, OE9A110180, OE9A100299, OE9A008174, OE9A045718, OE9A004471
  Homologues of PIN 1b (LOC_OS11G04190) = any of OE9A036288, OE9A056306, OE9A046725
  Homologues of PIN 3a (LOC_OS01G45550) = any of OE9A053074, OE9A094847, OE9A013411, OE9A040519, OE9A121027
  IAA = indole-3-acetic acid
Next: step 2

Step 2: TIRI-IAA-AUX/IAA interaction (Auxin binds TIR1 and Aux/IAA)
IAA + AUX/IAA protein + TIR1/AFB like -> TIR1-IAA-AUX/IAA complex
Location: nucleoplasm
Where:
  AUX/IAA protein = any of Homologues of IAA/AUX (LOC_Os06g22870), Homologues of OsIAA10 - Auxin-responsive Aux/IAA gene family member (LOC_OS02G57250), Homologues of OsIAA11, Homologues of OsIAA17 - Auxin-responsive Aux/IAA gene family member (LOC_OS05G14180), Homologues of OsIAA18 - Auxin-responsive Aux/IAA gene family member (LOC_OS05G44810), OE9A085232
  Homologues of IAA/AUX (LOC_Os06g22870) = any of OE9A015699, OE9A006448, OE9A053991, OE9A004451
  Homologues of OsIAA10 - Auxin-responsive Aux/IAA gene family member (LOC_OS02G57250) = any of OE9A062117, OE9A035212, OE9A120958
  Homologues of OsIAA11 = any of OE9A013272, OE9A119268, OE9A084647, OE9A023010, OE9A063265, OE9A065888, OE9A015225, OE9A071563, OE9A017996
  Homologues of OsIAA17 - Auxin-responsive Aux/IAA gene family member (LOC_OS05G14180) = any of OE9A006448, OE9A004451, OE9A015699, OE9A053991
  Homologues of OsIAA18 - Auxin-responsive Aux/IAA gene family member (LOC_OS05G44810) = any of OE9A119878, OE9A048474, OE9A022977, OE9A035067, OE9A059358
  TIR1/AFB like = any of OE9A097667, Homologues of TIR1, Homologues of AFB like (LOC_Os11g31620)
  Homologues of TIR1 = any of OE9A061933, OE9A043912, OE9A004207
  Homologues of AFB like (LOC_Os11g31620) = any of OE9A109513, OE9A020381, OE9A041798, OE9A028234
  TIR1-IAA-AUX/IAA complex = complex of AUX/IAA protein, TIR1/AFB like, IAA
Next: step 3

Step 3: Ubiquitination and degradation of AUX/IAA
Inputs: TIR1-IAA-AUX/IAA complex
Location: nucleoplasm

Step 4: ARF inactivation by AUX/IAA
ARF + AUX/IAA protein -> AUX/IAA-ARF complex
Location: nucleoplasm
Where:
  ARF = any of Homologues of ARF (LOC_Os11g32110), Homologues of ARF (LOC_Os10g33940), OE9A093015, OE9A036332, Homologues of ARF15, Homologues of ARF12, Homologues of ARF (LOC_Os04g56850), Homologues of auxin response factor (LOC_OS01G70270), Homologues of auxin response factor 7 (LOC_OS02G35140)
  Homologues of ARF (LOC_Os11g32110) = any of OE9A075729, OE9A018232, OE9A097405, OE9A114163, OE9A035436
  Homologues of ARF (LOC_Os10g33940) = any of OE9A032811, OE9A038836, OE9A105726, OE9A074420, OE9A046835, OE9A107041, OE9A005530, OE9A109906, OE9A065692, OE9A042359
  Homologues of ARF15 = any of OE9A063949, OE9A058969
  Homologues of ARF12 = any of OE9A032168, OE9A026684, OE9A109868, OE9A099286
  Homologues of ARF (LOC_Os04g56850) = any of OE9A070555, OE9A020465
  Homologues of auxin response factor (LOC_OS01G70270) = any of OE9A075729, OE9A018232, OE9A097405, OE9A114163, OE9A035436
  Homologues of auxin response factor 7 (LOC_OS02G35140) = any of OE9A112589, OE9A092295
  AUX/IAA-ARF complex = complex of ARF, AUX/IAA protein

Step 5: ROP activation
ROP-GDP (LOC_Os02g58730-GDP) -> ROP-GTP (LOC_Os02g58730-GTP)
Location: cytosol
Activated by: OE9A003017
Where:
  ROP-GDP (LOC_Os02g58730-GDP) = complex of OE9A017474, GDP
  ROP-GTP (LOC_Os02g58730-GTP) = complex of OE9A017474, GTP

Step 6: Clathrin-mediated endocytosis of PIN protein
PIN [plasma membrane] -> PIN protein [endosome]
Where:
  PIN = any of Homologues of PIN 1 (LOC_OS02G50960), Homologues of PIN 1b (LOC_OS11G04190), Homologues of PIN 3a (LOC_OS01G45550)

Participating genes (73): OE9A003017, OE9A004207, OE9A004451, OE9A004471, OE9A005530, OE9A006448, OE9A008174, OE9A013272, OE9A013411, OE9A015225, OE9A015699, OE9A017474, OE9A017996, OE9A018232, OE9A020381, OE9A020465, OE9A022977, OE9A023010, OE9A026684, OE9A028234, OE9A032168, OE9A032811, OE9A035067, OE9A035212, OE9A035436, OE9A036288, OE9A036332, OE9A038836, OE9A040519, OE9A041798, OE9A042359, OE9A043912, OE9A045718, OE9A046725, OE9A046835, OE9A048474, OE9A053074, OE9A053991, OE9A056306, OE9A058969, OE9A059358, OE9A061933, OE9A062117, OE9A063265, OE9A063949, OE9A064779, OE9A065692, OE9A065888, OE9A070555, OE9A071563, OE9A074420, OE9A075729, OE9A084647, OE9A085232, OE9A092295, OE9A093015, OE9A094847, OE9A097405, OE9A097667, OE9A099286, OE9A100299, OE9A105726, OE9A107041, OE9A109513, OE9A109868, OE9A109906, OE9A110180, OE9A112589, OE9A114163, OE9A119268, OE9A119878, OE9A120958, OE9A121027